XMP biosynthesis via de novo pathway in Halolamina pelagica

Class: Purine metabolism. Proteins placed by automatic annotation (unreviewed entries).

Sub-pathway: XMP from IMP
Step 1 of 1: IMP dehydrogenase (EC 1.1.1.205). Genes: guaB_6 (SY89_02442, A0A0P7HX70), guaB (SAMN05216277_101263, A0A1I5MII4)
  IMP + NAD(+) + H2O = XMP + NADH + H(+) [RHEA:11708]
